Organism: Panicum hallii
Source: MapMan bin assignment (PLAZA 5.0)

Genes assigned to this bin (1):
- Pahal.4G049900

MapMan bin: Coenzyme metabolism > molybdenum cofactor biosynthesis > modification > molybdopterin sulfurase (ABA3)
Identifier: 7.1.4.1
Parent bin: Coenzyme metabolism > molybdenum cofactor biosynthesis > modification
